One subsystem of EMBL GEMs Halomonas boliviensis LC1, a genome-scale metabolic model of Halomonas boliviensis LC1: 24 reactions and 3 genes.
The model file names no subsystems; reactions are grouped by the subsystem or pathway that their identifiers have in BiGG, VMH, KEGG or MetaCyc, so a group may be only a fragment of its pathway.

- (R)-3-Hydroxydecanoyl-[acyl-carrier protein] + CoA ⇌ Acyl carrier protein + (R)-Hydroxydecanoyl-CoA in the cytosol. 3 Hydroxyacyl ACPCoA Transacylase, no gene assigned.
- (R)-3-Hydroxydodecanoyl-[acyl-carrier protein] + CoA ⇌ Acyl carrier protein + (R)-3-Hydroxydodecanoyl-CoA in the cytosol. 3 Hydroxyacyl ACPCoA Transacylase, no gene assigned.
- (R)-3-Hydroxytetradecanoyl-[acyl-carrier protein] + CoA ⇌ Acyl carrier protein + (R)-3-hydroxytetradecanoyl-coa in the cytosol. 3 Hydroxyacyl ACPCoA Transacylase, no gene assigned.
- (R)-3-Hydroxyhexanoyl-[acyl-carrier protein] + CoA ⇌ Acyl carrier protein + (R)-Hydroxyhexanoyl-CoA in the cytosol. 3 Hydroxyacyl ACPCoA Transacylase, no gene assigned.
- (R)-3-Hydroxyoctanoyl-[acyl-carrier protein] + CoA ⇌ Acyl carrier protein + (R)-Hydroxyoctanoyl-CoA in the cytosol. 3 Hydroxyacyl ACPCoA Transacylase, no gene assigned.
- (R)-Hydroxyoctanoyl-CoA + Medium-chain length Polyhydroxyalkanoate growing. → CoA + C8:0-Medium-chain length Polyhydroxyalkanoate. in the cytosol. PHAPC80, encoded by WP_007113284.1 or WP_007114282.1.
- CoA + C8:0-Medium-chain length Polyhydroxyalkanoate. → (R)-Hydroxyoctanoyl-CoA + Medium-chain length Polyhydroxyalkanoate growing. in the cytosol. DPHAPC80, no gene assigned.
- 3-Oxooctanoyl-CoA + H+ + NADPH ⇌ NADP+ + (R)-Hydroxyoctanoyl-CoA in the cytosol. 3R  3 Hydroxyacyl CoANADP oxidoreductase (EC 1.1.1.36), encoded by WP_007114760.1.
- (R)-Hydroxydecanoyl-CoA + Medium-chain length Polyhydroxyalkanoate growing. → CoA + C10:0-Medium-chain length Polyhydroxyalkanoate. in the cytosol. PHAPC100, encoded by WP_007113284.1 or WP_007114282.1.
- CoA + C10:0-Medium-chain length Polyhydroxyalkanoate. → (R)-Hydroxydecanoyl-CoA + Medium-chain length Polyhydroxyalkanoate growing. in the cytosol. DPHAPC100, no gene assigned.
- 3-Oxodecanoyl-CoA + H+ + NADPH ⇌ NADP+ + (R)-Hydroxydecanoyl-CoA in the cytosol. 3R  3 Hydroxyacyl CoANADP oxidoreductase (EC 1.1.1.36), encoded by WP_007114760.1.
- (R)-3-Hydroxydodecanoyl-CoA + Medium-chain length Polyhydroxyalkanoate growing. → CoA + C12:0-Medium-chain length Polyhydroxyalkanoate. in the cytosol. PHAPC120, encoded by WP_007113284.1 or WP_007114282.1.
- CoA + C12:0-Medium-chain length Polyhydroxyalkanoate. → (R)-3-Hydroxydodecanoyl-CoA + Medium-chain length Polyhydroxyalkanoate growing. in the cytosol. DPHAPC120, no gene assigned.
- 3-Oxododecanoyl-CoA + H+ + NADPH ⇌ NADP+ + (R)-3-Hydroxydodecanoyl-CoA in the cytosol. R  Hydroxyacyl CoANADP oxidoreductase, encoded by WP_007114760.1.
- (R)-Hydroxydodecanoyl-5-en-CoA + Medium-chain length Polyhydroxyalkanoate growing. → CoA + C12:1-Medium-chain length Polyhydroxyalkanoate. in the cytosol. PHAPC121, encoded by WP_007113284.1 or WP_007114282.1.
- CoA + C12:1-Medium-chain length Polyhydroxyalkanoate. → (R)-Hydroxydodecanoyl-5-en-CoA + Medium-chain length Polyhydroxyalkanoate growing. in the cytosol. DPHAPC121, no gene assigned.
- (R)-3-hydroxytetradecanoyl-coa + Medium-chain length Polyhydroxyalkanoate growing. → CoA + C14:0-Medium-chain length Polyhydroxyalkanoate. in the cytosol. PHAPC140, encoded by WP_007113284.1 or WP_007114282.1.
- CoA + C14:0-Medium-chain length Polyhydroxyalkanoate. → (R)-3-hydroxytetradecanoyl-coa + Medium-chain length Polyhydroxyalkanoate growing. in the cytosol. DPHAPC140, no gene assigned.
- 3-Oxotetradecanoyl-CoA + H+ + NADPH ⇌ NADP+ + (R)-3-hydroxytetradecanoyl-coa in the cytosol. 3R  3 Hydroxyacyl CoANADP oxidoreductase (EC 1.1.1.36), encoded by WP_007114760.1.
- (R)-3-hydroxy-cis-myristol-7-eoyl-CoA + Medium-chain length Polyhydroxyalkanoate growing. → CoA + C14:1-Medium-chain length Polyhydroxyalkanoate. in the cytosol. PHAPC141, encoded by WP_007113284.1 or WP_007114282.1.
- CoA + C14:1-Medium-chain length Polyhydroxyalkanoate. → (R)-3-hydroxy-cis-myristol-7-eoyl-CoA + Medium-chain length Polyhydroxyalkanoate growing. in the cytosol. DPHAPC141, no gene assigned.
- (R)-Hydroxyhexanoyl-CoA + Medium-chain length Polyhydroxyalkanoate growing. → CoA + C6:0-Medium-chain length Polyhydroxyalkanoate in the cytosol. PHAPC60, encoded by WP_007113284.1 or WP_007114282.1.
- CoA + C6:0-Medium-chain length Polyhydroxyalkanoate → (R)-Hydroxyhexanoyl-CoA + Medium-chain length Polyhydroxyalkanoate growing. in the cytosol. DPHAPC60, no gene assigned.
- 3-Oxohexanoyl-CoA + H+ + NADPH ⇌ NADP+ + (R)-Hydroxyhexanoyl-CoA in the cytosol. 3R  3 Hydroxyacyl CoANADP oxidoreductase (EC 1.1.1.36), encoded by WP_007114760.1.

Genes: WP_007113284.1, WP_007114282.1, WP_007114760.1

Subsystem: PHAs Metabolism